EMBL GEMs Desulfuromusa kysingii DSM 7343: PHAs Metabolism
Organism: Desulfuromusa kysingii DSM 7343
4 reactions and 1 gene.
The model file names no subsystems; reactions are grouped by the subsystem or pathway that their identifiers have in BiGG, VMH, KEGG or MetaCyc, so a group may be only a fragment of its pathway.

- (R)-3-Hydroxydecanoyl-[acyl-carrier protein] + CoA ⇌ Acyl carrier protein + (R)-Hydroxydecanoyl-CoA in the cytosol. 3 Hydroxyacyl ACPCoA Transacylase, no gene assigned.
- (R)-3-Hydroxytetradecanoyl-[acyl-carrier protein] + CoA ⇌ Acyl carrier protein + (R)-3-hydroxytetradecanoyl-coa in the cytosol. 3 Hydroxyacyl ACPCoA Transacylase, no gene assigned.
- 3-Oxotetradecanoyl-CoA + H+ + NADPH ⇌ NADP+ + (R)-3-hydroxytetradecanoyl-coa in the cytosol. 3R  3 Hydroxyacyl CoANADP oxidoreductase (EC 1.1.1.36), encoded by WP_092344055.1.
- 3-Oxodecanoyl-CoA + H+ + NADPH ⇌ NADP+ + (R)-Hydroxydecanoyl-CoA in the cytosol. 3R  3 Hydroxyacyl CoANADP oxidoreductase (EC 1.1.1.36), encoded by WP_092344055.1.